Organism: Samsonia erythrinae. Proteins placed by automatic annotation (unreviewed entries).

Member: tRNA (guanine(46)-N(7))-methyltransferase (EC 2.1.1.33). Genes: trmB (EDC54_101123, A0A4R3VT59)
  guanosine(46) in tRNA + S-adenosyl-L-methionine = N(7)-methylguanosine(46) in tRNA + S-adenosyl-L-homocysteine [RHEA:42708]

Pathway: N(7)-methylguanine-tRNA biosynthesis (trna modification) in Samsonia erythrinae.
